Glycerolipid metabolism - Bradyrhizobium commune
KEGG pathway bcou00561
Organism: Bradyrhizobium commune (Prokaryotes > Bacteria > Alphaproteobacteria > Bradyrhizobium)
Genes are placed on KEGG's reference pathway by orthology. The organism may not use every step.
Class: Metabolism > Lipid metabolism

## Reactions
- 1-Acyl-sn-glycerol 3-phosphate => Phosphatidate. Phosphatidate + CoA <=> 1-Acyl-sn-glycerol 3-phosphate + Acyl-CoA (R02241, EC 2.3.1.51). Catalysed by 1-acyl-sn-glycerol-3-phosphate acyltransferase: IC761_32980.
- 1,2-Diacyl-sn-glycerol => Triacylglycerol. Triacylglycerol + CoA <=> 1,2-Diacyl-sn-glycerol + Acyl-CoA (R02251, EC 2.3.1.20). Catalysed by wax synthase / diacylglycerol O-acyltransferase: IC761_24995.
- Glycerol => sn-Glycerol 3-phosphate. ATP + Glycerol <=> ADP + sn-Glycerol 3-phosphate (R00847, EC 2.7.1.30). Catalysed by glycerol kinase: glpK (IC761_05065).
- Acyl phosphate + sn-Glycerol 3-phosphate => 1-Acyl-sn-glycerol 3-phosphate. Acyl phosphate + sn-Glycerol 3-phosphate <=> 1-Acyl-sn-glycerol 3-phosphate + Orthophosphate (R12241, EC 2.3.1.275). Catalysed by acyl phosphate:glycerol-3-phosphate acyltransferase: plsY (IC761_15825).
- 1,2-Diacyl-sn-glycerol => Phosphatidate. ATP + 1,2-Diacyl-sn-glycerol <=> ADP + Phosphatidate (R02240, EC 2.7.1.107). Catalysed by diacylglycerol kinase (ATP): IC761_22205.
- 1,2-Diacyl-sn-glycerol => 1,2-Diacyl-3-alpha-D-glucosyl-sn-glycerol. UDP-glucose + 1,2-Diacyl-sn-glycerol <=> UDP + 1,2-Diacyl-3-alpha-D-glucosyl-sn-glycerol (R10850, EC 2.4.1.337). Catalysed by 1,2-diacylglycerol 3-alpha-glucosyltransferase/glucuronosyltransferase: IC761_08790, IC761_12170.
- Glycerone => Glycerone phosphate. Phosphoenolpyruvate + Glycerone <=> Pyruvate + Glycerone phosphate (R01012, EC 2.7.1.121). Catalysed by phosphoenolpyruvate---glycerone phosphotransferase subunit DhaK: dhaK (IC761_22485); phosphoenolpyruvate---glycerone phosphotransferase subunit DhaL: dhaL (IC761_22510); phosphoenolpyruvate---glycerone phosphotransferase subunit DhaM: IC761_22505.
- D-Glyceraldehyde <=> D-Glycerate. D-Glyceraldehyde + NAD+ + H2O <=> D-Glycerate + NADH + H+ (R01752, EC 1.2.1.3). Catalysed by aldehyde dehydrogenase (NAD+): IC761_25245, IC761_32220, IC761_22250.
- D-Glycerate => 2-Phospho-D-glycerate. D-Glycerate + ATP <=> 2-Phospho-D-glycerate + ADP (R08572, EC 2.7.1.165). Catalysed by glycerate 2-kinase: IC761_04990.
- Acyl-[acyl-carrier protein] => Acyl phosphate. Acyl-[acyl-carrier protein] + Orthophosphate <=> Acyl phosphate + Acyl-carrier protein (R12240, EC 2.3.1.274). Catalysed by phosphate acyltransferase: plsX (IC761_16175).
